Coenzyme A biosynthesis in Halorubrum vacuolatum

Class: Cofactor biosynthesis. Proteins placed by automatic annotation (unreviewed entries).

Sub-pathway: CoA from (R)-pantothenate
Step 3 of 5: phosphopantothenoylcysteine decarboxylase (EC 4.1.1.36); phosphopantothenate--cysteine ligase (CTP) (EC 6.3.2.5). Genes: coaBC (SAMN06264855_12523, A0A238XXU8)
  N-[(R)-4-phosphopantothenoyl]-L-cysteine + H(+) = (R)-4'-phosphopantetheine + CO2 [RHEA:16793]
  (R)-4'-phosphopantothenate + L-cysteine + CTP = N-[(R)-4-phosphopantothenoyl]-L-cysteine + CMP + diphosphate + H(+) [RHEA:19397]
Step 4 of 5: pantetheine-phosphate adenylyltransferase (EC 2.7.7.3). Genes: coaD (SAMN06264855_10852, A0A238WJN8)
  (R)-4'-phosphopantetheine + ATP + H(+) = 3'-dephospho-CoA + diphosphate [RHEA:19801]

Not placed at a step:
Member: 3-methyl-2-oxobutanoate hydroxymethyltransferase (EC 2.1.2.11). Genes: panB (SAMN06264855_10965, A0A238WSL9)
  (6R)-5,10-methylene-5,6,7,8-tetrahydrofolate + 3-methyl-2-oxobutanoate + H2O = 2-dehydropantoate + (6S)-5,6,7,8-tetrahydrofolate [RHEA:11824]
Member: 2-dehydropantoate 2-reductase (EC 1.1.1.169). Genes: SAMN06264855_10489 (A0A238VVN3)
  (R)-pantoate + NADP(+) = 2-dehydropantoate + NADPH + H(+) [RHEA:16233]
  (R)-pantoate + NAD(+) = 2-dehydropantoate + NADH + H(+) [RHEA:61292]
Member: 4-phosphopantoate--beta-alanine ligase (EC 6.3.2.36). Genes: SAMN06264855_10549 (A0A238W263)
  (R)-4-phosphopantoate + beta-alanine + ATP = (R)-4'-phosphopantothenate + AMP + diphosphate + H(+) [RHEA:27930]
Member: pantoate kinase (EC 2.7.1.169). Genes: SAMN06264855_11362 (A0A238X693)
  (R)-pantoate + ATP = (R)-4-phosphopantoate + ADP + H(+) [RHEA:28246]
Member: GTP-dependent dephospho-CoA kinase (EC 2.7.1.237). Genes: SAMN06264855_104171 (A0A238VWT8)
  3'-dephospho-CoA + GTP = GDP + CoA + H(+) [RHEA:61156]
